L-valine biosynthesis in Ureibacillus xyleni

Class: Amino-acid biosynthesis. Proteins placed by automatic annotation (unreviewed entries).

Sub-pathway: L-valine from pyruvate
Step 1 of 4: acetolactate synthase (EC 2.2.1.6). Genes: SAMN05880501_104225 (A0A285SEC4), SAMN05880501_104226 (A0A285SJE8)
  2 pyruvate + H(+) = (2S)-2-acetolactate + CO2 [RHEA:25249]
Step 2 of 4: ketol-acid reductoisomerase (NADP(+)) (EC 1.1.1.86); ketol-acid reductoisomerase [NAD(P)(+)] (EC 1.1.1.383). Genes: ilvC (SAMN05880501_104227, A0A285SJX3)
  (2R)-2,3-dihydroxy-3-methylbutanoate + NADP(+) = (2S)-2-acetolactate + NADPH + H(+) [RHEA:22068]
  (2R,3R)-2,3-dihydroxy-3-methylpentanoate + NADP(+) = (S)-2-ethyl-2-hydroxy-3-oxobutanoate + NADPH + H(+) [RHEA:13493]
Step 3 of 4: dihydroxy-acid dehydratase (EC 4.2.1.9). Genes: ilvD (SAMN05880501_104224, A0A285SF91)
  (2R,3R)-2,3-dihydroxy-3-methylpentanoate = (S)-3-methyl-2-oxopentanoate + H2O [RHEA:27694]
  (2R)-2,3-dihydroxy-3-methylbutanoate = 3-methyl-2-oxobutanoate + H2O [RHEA:24809]
Step 4 of 4: branched-chain-amino-acid transaminase (EC 2.6.1.42). Genes: SAMN05880501_10474 (A0A285SCN3)
  L-leucine + 2-oxoglutarate = 4-methyl-2-oxopentanoate + L-glutamate [RHEA:18321]
  L-isoleucine + 2-oxoglutarate = (S)-3-methyl-2-oxopentanoate + L-glutamate [RHEA:24801]
  L-valine + 2-oxoglutarate = 3-methyl-2-oxobutanoate + L-glutamate [RHEA:24813]
